A KEGG organism pathway
Organism: Spirosoma aureum (Prokaryotes > Bacteria > Bacteroidota > Spirosoma)
Derived from the reference map by orthology, which does not show that the pathway is active here.

[Reaction sequence 1]
1) beta-D-Glucose 6-phosphate => D-Glucono-1,5-lactone 6-phosphate. beta-D-Glucose 6-phosphate + NADP+ <=> D-Glucono-1,5-lactone 6-phosphate + NADPH + H+ (R02736, EC 1.1.1.363, 1.1.1.49). Catalysed by glucose-6-phosphate 1-dehydrogenase: zwf (G8759_13400). Alternatively: beta-D-Glucose 6-phosphate + NAD+ <=> D-Glucono-1,5-lactone 6-phosphate + NADH + H+ (R10907, EC 1.1.1.363). Catalysed by glucose-6-phosphate 1-dehydrogenase: zwf.
2) D-Glucono-1,5-lactone 6-phosphate => 6-Phospho-D-gluconate. D-Glucono-1,5-lactone 6-phosphate + H2O <=> 6-Phospho-D-gluconate (R02035, EC 3.1.1.31). Catalysed by 6-phosphogluconolactonase: pgl (G8759_13405); 6-phosphogluconolactonase: G8759_04090.
3) 6-Phospho-D-gluconate => D-Ribulose 5-phosphate. 6-Phospho-D-gluconate + NADP+ <=> D-Ribulose 5-phosphate + CO2 + NADPH + H+ (R01528, EC 1.1.1.44). Catalysed by 6-phosphogluconate dehydrogenase: gnd (G8759_33210), gnd (G8759_18270). Alternatively: 6-Phospho-D-gluconate + NAD+ <=> D-Ribulose 5-phosphate + CO2 + NADH + H+ (R10221, EC 1.1.1.343). Catalysed by 6-phosphogluconate dehydrogenase: gnd.
4) D-Ribulose 5-phosphate <=> D-Xylulose 5-phosphate (R01529, EC 5.1.3.1). Catalysed by ribulose-phosphate 3-epimerase: G8759_25950.
5) From the product of step 3: D-Ribulose 5-phosphate <=> D-Ribose 5-phosphate. D-Ribose 5-phosphate <=> D-Ribulose 5-phosphate (R01056, EC 5.3.1.6). Catalysed by ribose 5-phosphate isomerase B: rpiB (G8759_13395), rpiB (G8759_15875).
6) D-Ribose 5-phosphate + D-Xylulose 5-phosphate <=> Sedoheptulose 7-phosphate + D-Glyceraldehyde 3-phosphate. Sedoheptulose 7-phosphate + D-Glyceraldehyde 3-phosphate <=> D-Ribose 5-phosphate + D-Xylulose 5-phosphate (R01641, EC 2.2.1.1). Catalysed by transketolase: G8759_13915, G8759_13920, G8759_19510, G8759_19515, G8759_23325, G8759_23330, G8759_25970, G8759_25990, tkt (G8759_28070).
7) Sedoheptulose 7-phosphate + D-Glyceraldehyde 3-phosphate <=> D-Erythrose 4-phosphate + D-Fructose 6-phosphate (R08575, EC 2.2.1.2). Catalysed by transaldolase: fsa (G8759_07565).
8) D-Erythrose 4-phosphate + D-Xylulose 5-phosphate <=> D-Fructose 6-phosphate + D-Glyceraldehyde 3-phosphate. D-Fructose 6-phosphate + D-Glyceraldehyde 3-phosphate <=> D-Erythrose 4-phosphate + D-Xylulose 5-phosphate (R01067, EC 2.2.1.1). Catalysed by transketolase: G8759_13915, G8759_13920, G8759_19510, G8759_19515, G8759_23325, G8759_23330, G8759_25970, G8759_25990, tkt.
9) D-Fructose 6-phosphate <=> alpha-D-Glucose 6-phosphate. alpha-D-Glucose 6-phosphate <=> D-Fructose 6-phosphate (R13199, EC 5.3.1.9). Catalysed by glucose-6-phosphate isomerase: pgi (G8759_09205).
10) alpha-D-Glucose 6-phosphate <=> beta-D-Glucose 6-phosphate (R02739, EC 5.3.1.9). Catalysed by glucose-6-phosphate isomerase: pgi.

[Reaction sequence 2 (genes listed for only part of it)]
1) D-Ribulose 5-phosphate + Formaldehyde <=> D-arabino-Hex-3-ulose 6-phosphate (R05338, EC 4.1.2.43). Catalysed by 3-hexulose-6-phosphate synthase: G8759_32855.
2) D-arabino-Hex-3-ulose 6-phosphate <=> D-Fructose 6-phosphate. Reaction R05339. No gene is listed for this step.
3) D-Fructose 6-phosphate => D-Fructose 1,6-bisphosphate. ATP + D-Fructose 6-phosphate <=> ADP + D-Fructose 1,6-bisphosphate (R00756, EC 2.7.1.11). Catalysed by 6-phosphofructokinase 1: pfkA (G8759_28970).
4) D-Fructose 1,6-bisphosphate <=> D-Glyceraldehyde 3-phosphate. D-Fructose 1,6-bisphosphate <=> Glycerone phosphate + D-Glyceraldehyde 3-phosphate (R01068, EC 4.1.2.13). Catalysed by fructose-bisphosphate aldolase, class II: fbaA (G8759_10540).

[Further reactions]
- 2-Dehydro-3-deoxy-6-phospho-D-gluconate <=> D-Glyceraldehyde 3-phosphate + Pyruvate (R05605, EC 4.1.2.14). Catalysed by 2-dehydro-3-deoxyphosphogluconate aldolase / (4S)-4-hydroxy-2-oxoglutarate aldolase: G8759_24235, G8759_24335, G8759_26575.
- D-Ribose 5-phosphate <=> 5-Phospho-alpha-D-ribose 1-diphosphate. ATP + D-Ribose 5-phosphate <=> AMP + 5-Phospho-alpha-D-ribose 1-diphosphate (R01049, EC 2.7.6.1). Catalysed by ribose-phosphate pyrophosphokinase: G8759_26480.
- 2-Dehydro-3-deoxy-D-gluconate => 2-Dehydro-3-deoxy-6-phospho-D-gluconate. ATP + 2-Dehydro-3-deoxy-D-gluconate <=> ADP + 2-Dehydro-3-deoxy-6-phospho-D-gluconate (R01541, EC 2.7.1.45). Catalysed by 2-dehydro-3-deoxygluconokinase: G8759_24340, G8759_26570.
- D-Xylulose 5-phosphate => D-Glyceraldehyde 3-phosphate. D-Xylulose 5-phosphate + Orthophosphate <=> Acetyl phosphate + D-Glyceraldehyde 3-phosphate + H2O (R01621, EC 4.1.2.9). Catalysed by xylulose-5-phosphate/fructose-6-phosphate phosphoketolase: G8759_21780.
- D-Glyceraldehyde 3-phosphate => 3-Phospho-D-glycerate. D-Glyceraldehyde 3-phosphate + NADP+ + H2O <=> 3-Phospho-D-glycerate + NADPH + H+ (R01058, EC 1.2.1.9). Catalysed by glyceraldehyde-3-phosphate dehydrogenase (NADP+): G8759_16780.
- D-Fructose 1,6-bisphosphate => D-Fructose 6-phosphate. D-Fructose 1,6-bisphosphate + H2O <=> D-Fructose 6-phosphate + Orthophosphate (R00762, EC 3.1.3.11). Catalysed by fructose-1,6-bisphosphatase I: fbp (G8759_04350), fbp (G8759_24325).
- alpha-D-Glucose 6-phosphate <=> beta-D-Fructose 6-phosphate (R02740, EC 5.3.1.9). Catalysed by glucose-6-phosphate isomerase: pgi.
- D-Gluconic acid => 6-Phospho-D-gluconate. ATP + D-Gluconic acid <=> ADP + 6-Phospho-D-gluconate (R01737, EC 2.7.1.12). Catalysed by gluconokinase: G8759_11835.
- D-Gluconic acid => 2-Keto-D-gluconic acid. D-Gluconic acid + FAD <=> 2-Keto-D-gluconic acid + FADH2 (R01741, EC 1.1.99.3). Catalysed by gluconate 2-dehydrogenase gamma chain: G8759_01540.
- D-Glucono-1,5-lactone => D-Gluconic acid. D-Glucono-1,5-lactone + H2O <=> D-Gluconic acid (R01519, EC 3.1.1.17). Catalysed by gluconolactonase: G8759_29945, G8759_02420, G8759_07730, G8759_08400, G8759_08745.
- D-Ribose <=> D-Ribose 5-phosphate. ATP + D-Ribose <=> ADP + D-Ribose 5-phosphate (R01051, EC 2.7.1.15). Catalysed by ribokinase: rbsK (G8759_26595).
- alpha-D-Ribose 1-phosphate <=> D-Ribose 5-phosphate (R01057, EC 5.4.2.2). Catalysed by phosphoglucomutase: G8759_06945.
- beta-D-Glucose <=> D-Glucono-1,5-lactone. beta-D-Glucose + NAD+ <=> D-Glucono-1,5-lactone + NADH + H+ (R01520, EC 1.1.1.47). Catalysed by glucose 1-dehydrogenase: G8759_33735, G8759_08765, G8759_23690, G8759_25595.
- beta-D-Glucose <=> D-Glucono-1,5-lactone. beta-D-Glucose + NADP+ <=> D-Glucono-1,5-lactone + NADPH + H+ (R01521, EC 1.1.1.47). Catalysed by glucose 1-dehydrogenase: G8759_33735, G8759_08765, G8759_23690, G8759_25595.
- 2-Deoxy-D-ribose 5-phosphate <=> D-Glyceraldehyde 3-phosphate. 2-Deoxy-D-ribose 5-phosphate <=> D-Glyceraldehyde 3-phosphate + Acetaldehyde (R01066, EC 4.1.2.4). Catalysed by deoxyribose-phosphate aldolase: G8759_33520, deoC (G8759_26445).
- Deoxyribose <=> 2-Deoxy-D-ribose 5-phosphate. 2-Deoxy-D-ribose 5-phosphate + ADP <=> Deoxyribose + ATP (R02750, EC 2.7.1.15). Catalysed by ribokinase: rbsK.
- D-Glucose => D-Glucono-1,5-lactone. D-Glucose + Ubiquinone <=> D-Glucono-1,5-lactone + Ubiquinol (R06620, EC 1.1.5.2). Catalysed by quinoprotein glucose dehydrogenase: G8759_29180, G8759_01315, G8759_11800, G8759_22315, G8759_23100, G8759_24225, G8759_24915, G8759_25380.
- D-Ribose 1,5-bisphosphate => 5-Phospho-alpha-D-ribose 1-diphosphate. D-Ribose 1,5-bisphosphate + ATP <=> 5-Phospho-alpha-D-ribose 1-diphosphate + ADP (R06836, EC 2.7.4.23). Catalysed by ribose 1,5-bisphosphokinase: phnN (G8759_34470).

Name of this pathway: Pentose phosphate pathway - Spirosoma aureum
KEGG pathway spib00030
Class: Metabolism > Carbohydrate metabolism

[Modules complete in this genome]
- Pentose phosphate pathway (Pentose phosphate cycle) (M00004)
- PRPP biosynthesis, ribose-5P => PRPP (M00005)
- Pentose phosphate pathway, oxidative phase, glucose-6P => ribulose-5P (M00006)
- Pentose phosphate pathway, non-oxidative phase, fructose-6P => ribose-5P (M00007)
- Galacturonate degradation, bacteria, galacturonate => pyruvate + glyceraldehyde-3P (M00631)
